One subsystem of KBase model GCF_000015225.1, a genome-scale metabolic model of Thermofilum pendens Hrk 5: 12 reactions and 11 genes.
The model file names no subsystems; reactions are grouped by the subsystem or pathway that their identifiers have in BiGG, VMH, KEGG or MetaCyc, so a group may be only a fragment of its pathway.

- H2S + O-Acetyl-L-serine => Acetate + L-Cysteine in the cytosol. O3-acetyl-L-serine:hydrogen-sulfide 2-amino-2-carboxyethyltransferase (EC 2.5.1.47, 2.5.1.65), encoded by TPEN_RS08200.
- H2O + S-Adenosyl-homocysteine <=> Homocysteine + Adenosine in the cytosol. S-Adenosyl-L-homocysteine hydrolase (EC 3.3.1.1), encoded by ahcY.
- Homocysteine + 5-Methyltetrahydropteroyltri-L-glutamate <=> L-Methionine + Tetrahydropteroyltri-L-glutamate in the cytosol. 5-Methyltetrahydropteroyltri-L-glutamate:L-homocysteine S-methyltransferase (EC 2.1.1.14), encoded by TPEN_RS09270.
- H2O + ATP + L-Methionine => Phosphate + PPi + S-Adenosyl-L-methionine + H+ in the cytosol. ATP:L-methionine S-adenosyltransferase (EC 2.5.1.6), encoded by TPEN_RS03820.
- S-Adenosyl-L-methionine + H+ => CO2 + S-Adenosylmethioninamine in the cytosol. S-adenosyl-L-methionine carboxy-lyase [(5-deoxy-5-adenosyl)(3-aminopropyl)methylsulfonium-forming] (EC 4.1.1.50), encoded by speD.
- Putrescine + S-Adenosylmethioninamine => H+ + 5-Methylthioadenosine + Spermidine in the cytosol. S-Adenosylmethioninamine:putrescine 3-aminopropyltransferase (EC 2.5.1.16), encoded by TPEN_RS07080 and speE and TPEN_RS02650.
- Phosphate + 5-Methylthioadenosine <=> Adenine + methylthioribose-1-phosphate in the cytosol. S-methyl-5'-thioadenosine:phosphate S-methyl-5-thio-alpha-D-ribosyl-transferase (EC 2.4.2.28), encoded by TPEN_RS03220.
- methylthioribose-1-phosphate <=> methylthioribulose-1-phosphate in the cytosol. 5-Methylthio-5-deoxy-D-ribose-1-phosphate ketol-isomerase (EC 5.3.1.23), encoded by mtnA.
- methylthioribulose-1-phosphate => H2O + 2,3-diketo5-methylthio-1-phosphopentane in the cytosol. S-Methyl-5-thio-D-ribulose-1-phosphate hydro-lyase (EC 4.2.1.109), no gene assigned.
- Homocysteine + 5-Methyltetrahydrofolate <=> L-Methionine + Tetrahydrofolate in the cytosol. 5-Methyltetrahydrofolate:L-homocysteine S-methyltransferase (EC 2.1.1.13), encoded by TPEN_RS07520.
- L-Glutamate + 4-methylthio 2-oxobutyrate => 2-Oxoglutarate + L-Methionine in the cytosol. 2-keto-4-methylthiobutyrate transamination (EC 2.6.1.5, 2.6.1.57), no gene assigned.
- NH3 + Pyruvate + H+ + H2S => H2O + L-Cysteine in the cytosol. L-Cysteine hydrogen-sulfide-lyase (deaminating; pyruvate-forming) (EC 4.1.99.1, 4.4.1.1, 4.4.1.28), no gene assigned.

Subsystem: Cysteine and methionine metabolism